Pathway: Bacterial chemotaxis - Pseudomonas gorinensis
KEGG pathway psk02030
Organism: Pseudomonas gorinensis (Prokaryotes > Bacteria > other Gammaproteobacteria > Pseudomonas)
Genes are placed on KEGG's reference pathway by orthology. The organism may not use every step.
Only part of this genome's gene assignments is listed here.
Class: Cellular Processes > Cell motility

Interactions and regulation (reference wiring, genes placed by orthology)
- Key: -> activation, -| inhibition, => induced expression, =| repressed expression, --- binding, -+- dissociation, ..> indirect effect, -/- lost interaction, ... state change.
- U771_11895 [cheA]/U771_22275 [cheA]/U771_22985 [cheA] -> U771_11925 [cheB] group (U771_11925 [cheB], U771_15765 [cheB], U771_22250 [cheB], U771_22980 [cheB]); U771_05995 [cheV]/U771_27365 [cheV] (phosphorylation)
- U771_11925 [cheB] group -> U771_02230 [mcp] group (U771_02230 [mcp], U771_12015 [mcp], U771_17800 [mcp], U771_19775 [mcp], U771_22270 [mcp]) (demethylation, inhibition)
- U771_02230 [mcp] group -> U771_11895 [cheA]/U771_22275 [cheA]/U771_22985 [cheA]
- U771_11920 [cheD]/U771_22255 [cheD] -> U771_02230 [mcp] group
- U771_11915 [cheR] group (U771_11915 [cheR], U771_15760 [cheR], U771_22260 [cheR], U771_24600 [cheR]) -> U771_02230 [mcp] group (methylation, inhibition)
- D-Ribose -> U771_11620 [rbsB] group (U771_11620 [rbsB], U771_16815 [rbsB], U771_17535 [rbsB], U771_19565 [rbsB], U771_21195 [rbsB], U771_21770 [rbsB])
- Dipeptide -> U771_05300 [dppA] group (U771_05300 [dppA], U771_05310 [dppA], U771_05315 [dppA], U771_05320 [dppA], U771_30900 [dppA])

Genes
- U771_11915: SAM-dependent methyltransferase [K00575; EC 2.1.1.80]
- U771_15760: chemotaxis protein CheR [K00575; EC 2.1.1.80]
- U771_22260: SAM-dependent methyltransferase [K00575; EC 2.1.1.80]
- U771_24600: chemotaxis protein CheR [K00575; EC 2.1.1.80]
- fliG (U771_23110): flagellar motor switch protein FliG [K02410]
- fliN (U771_23060): flagellar motor switch protein FliN [K02417]
- U771_02230: methyl-accepting chemotaxis protein [K03406]
- U771_12015: chemotaxis protein [K03406]
- U771_17800: chemotaxis protein [K03406]
- U771_19775: chemotaxis protein [K03406]
- U771_22270: chemotaxis protein [K03406]
- U771_11895: chemotaxis protein CheA [K03407; EC 2.7.13.3]
- U771_22275: chemotaxis protein CheA [K03407; EC 2.7.13.3]
- U771_22985: chemotaxis protein CheA [K03407; EC 2.7.13.3]
- U771_11920: chemotaxis protein CheD [K03411; EC 3.5.1.44]
- U771_22255: chemotaxis protein CheD [K03411; EC 3.5.1.44]
- U771_11925: chemotaxis protein CheY [K03412; EC 3.1.1.61, 3.5.1.44]
- U771_15765: chemotaxis protein CheB [K03412; EC 3.1.1.61, 3.5.1.44]
- U771_22250: chemotaxis protein CheY [K03412; EC 3.1.1.61, 3.5.1.44]
- U771_22980: chemotaxis protein CheY [K03412; EC 3.1.1.61, 3.5.1.44]
- U771_05995: chemotaxis protein CheW [K03415]
- U771_27365: chemotaxis protein CheW [K03415]
- U771_11620: ABC transporter substrate-binding protein [K10439]
- U771_16815: RbsB [K10439]
- U771_17535: sugar ABC transporter substrate-binding protein [K10439]
- U771_19565: sugar ABC transporter substrate-binding protein [K10439]
- U771_21195: LacI family transcriptional regulator [K10439]
- U771_21770: LacI family transcriptional regulator [K10439]
- U771_05300: peptide ABC transporter substrate-binding protein [K12368]
- U771_05310: ABC transporter [K12368]
- U771_05315: ABC transporter [K12368]
- U771_05320: ABC transporter [K12368]
- U771_30900: peptide ABC transporter substrate-binding protein [K12368]
